MapMan bin: RNA processing > organelle machinery > pre-RNA splicing > plastidial RNA splicing > ribonuclease (RNC1)
Species: Marchantia polymorpha
Database: MapMan bin assignment (MapMan store resource 538)
Identifier: 16.6.1.1.8
Parent bin: RNA processing > organelle machinery > pre-RNA splicing > plastidial RNA splicing

Genes assigned to this bin (1):
- mapoly0005s0153
